A KEGG organism pathway
Organism: Paenibacillus polygoni (Prokaryotes > Bacteria > Bacilli > Paenibacillus)
Projected from a reference pathway through KEGG orthologs, so not all of it need apply to this organism.

## Genes
eno (QPK24_00870): phosphopyruvate hydratase [K01689; EC 4.2.1.11]
pnp (QPK24_09185): polyribonucleotide nucleotidyltransferase [K00962; EC 2.7.7.8]
rnr (QPK24_00885): ribonuclease R [K12573; EC 3.1.13.1]
QPK24_08170: DEAD/DEAH box helicase [K05592; EC 5.6.2.7]
QPK24_22160: DEAD/DEAH box helicase [K05592; EC 5.6.2.7]
QPK24_23070: DEAD/DEAH box helicase [K05592; EC 5.6.2.7]
recQ (QPK24_05900): DNA helicase RecQ [K03654; EC 5.6.2.4]
rho (QPK24_00610): transcription termination factor Rho [K03628]
rny (QPK24_09305): ribonuclease Y [K18682; EC 3.1.-.-]
QPK24_09225: ribonuclease J [K12574; EC 3.1.-.-]
pfkA (QPK24_08150): 6-phosphofructokinase [K00850; EC 2.7.1.11]
dnaK (QPK24_18230): molecular chaperone DnaK [K04043]
groL (QPK24_05255): chaperonin GroEL [K04077; EC 5.6.1.7]
hfq (QPK24_15740): RNA chaperone Hfq [K03666]
ppk1 (QPK24_19885): polyphosphate kinase 1 [K00937; EC 2.7.4.1]

The pathway described above: RNA degradation - Paenibacillus polygoni
KEGG pathway ppog03018
Class: Genetic Information Processing > Folding, sorting and degradation
